A KEGG organism pathway
Organism: Enterocloster bolteae (Prokaryotes > Bacteria > Clostridia > Enterocloster)
The steps and any description are KEGG's general ones. This genome's genes are matched to them by orthology.

[Reaction sequence 1 (genes listed for only part of it)]
1) D-Fructose 6-phosphate <=> D-Mannose 6-phosphate. D-Mannose 6-phosphate <=> D-Fructose 6-phosphate (R00772, EC 5.3.1.8). Catalysed by mannose-6-phosphate isomerase: CGC65_07990, CGC65_20725.
2) D-Mannose 6-phosphate <=> D-Mannose 1-phosphate. Reaction R01818. No gene is listed for this step.
3) D-Mannose 1-phosphate => GDP-mannose. GTP + D-Mannose 1-phosphate <=> Diphosphate + GDP-mannose (R00885, EC 2.7.7.13). Catalysed by mannose-1-phosphate guanylyltransferase: CGC65_26490.

[Further reactions]
- D-Fructose => D-Fructose 6-phosphate. ATP + D-Fructose <=> ADP + D-Fructose 6-phosphate (R00760, EC 2.7.1.4). Catalysed by fructokinase: CGC65_09765, CGC65_14115.
- D-Fructose 6-phosphate => D-Fructose 1,6-bisphosphate. ATP + D-Fructose 6-phosphate <=> ADP + D-Fructose 1,6-bisphosphate (R00756, EC 2.7.1.11). Catalysed by 6-phosphofructokinase 1: pfkA (CGC65_17205); ATP-dependent phosphofructokinase / diphosphate-dependent phosphofructokinase: CGC65_00650, CGC65_12715, CGC65_12745, CGC65_21215, CGC65_25555, CGC65_25825.
- D-Fructose 1,6-bisphosphate => D-Fructose 6-phosphate. D-Fructose 1,6-bisphosphate + H2O <=> D-Fructose 6-phosphate + Orthophosphate (R00762, EC 3.1.3.11). Catalysed by fructose-1,6-bisphosphatase III: CGC65_04850, CGC65_15865.
- D-Fructose 6-phosphate <=> D-Fructose 1,6-bisphosphate. Diphosphate + D-Fructose 6-phosphate <=> Orthophosphate + D-Fructose 1,6-bisphosphate (R00764, EC 2.7.1.90). Catalysed by ATP-dependent phosphofructokinase / diphosphate-dependent phosphofructokinase: CGC65_00650, CGC65_12715, CGC65_12745, CGC65_21215, CGC65_25555, CGC65_25825.
- D-Fructose 1,6-bisphosphate <=> D-Glyceraldehyde 3-phosphate. D-Fructose 1,6-bisphosphate <=> Glycerone phosphate + D-Glyceraldehyde 3-phosphate (R01068, EC 4.1.2.13). Catalysed by fructose-bisphosphate aldolase, class I: CGC65_12300; fructose-bisphosphate aldolase, class II: CGC65_02430, CGC65_02460, CGC65_02465, CGC65_02975, CGC65_15750, CGC65_19045, CGC65_20175, CGC65_21420, CGC65_25560, fba (CGC65_27150), CGC65_28215.
- D-Glyceraldehyde 3-phosphate <=> Glycerone phosphate (R01015, EC 5.3.1.1). Catalysed by triosephosphate isomerase (TIM): CGC65_10415, CGC65_25550.
- D-Fructose 1-phosphate <=> Glycerone phosphate + D-Glyceraldehyde (R02568, EC 4.1.2.13). Catalysed by fructose-bisphosphate aldolase, class I: CGC65_12300; fructose-bisphosphate aldolase, class II: CGC65_02430, CGC65_02460, CGC65_02465, CGC65_02975, CGC65_15750, CGC65_19045, CGC65_20175, CGC65_21420, CGC65_25560, fba, CGC65_28215.
- D-Fructose 1-phosphate => D-Fructose 1,6-bisphosphate. ATP + D-Fructose 1-phosphate <=> ADP + D-Fructose 1,6-bisphosphate (R13203, EC 2.7.1.56). Catalysed by 1-phosphofructokinase: pfkB (CGC65_07025).
- D-Fructose => D-Fructose 1-phosphate. Protein N(pi)-phospho-L-histidine + D-Fructose <=> Protein histidine + D-Fructose 1-phosphate (R03232, EC 2.7.1.202). Catalysed by fructose PTS system EIIA component: CGC65_02445, CGC65_10635; fructose PTS system EIIB component: CGC65_02450; fructose PTS system EIIBC or EIIC component: CGC65_02455, CGC65_07030.
- D-Mannose => D-Mannose 6-phosphate. Protein N(pi)-phospho-L-histidine + D-Mannose <=> Protein histidine + D-Mannose 6-phosphate (R02630, EC 2.7.1.191). Catalysed by mannose PTS system EIIA component: CGC65_04930; mannose PTS system EIID component: CGC65_04940.
- L-Rhamnose <=> L-Rhamnulose (R02437, EC 5.3.1.14). Catalysed by L-rhamnose isomerase: CGC65_18345.
- L-Rhamnulose => L-Rhamnulose 1-phosphate. ATP + L-Rhamnulose <=> ADP + L-Rhamnulose 1-phosphate (R03014, EC 2.7.1.5). Catalysed by rhamnulokinase: CGC65_09375, rhaB (CGC65_18355), CGC65_19635, CGC65_28000, CGC65_28235.
- L-Rhamnulose 1-phosphate => (S)-Lactaldehyde + Glycerone phosphate. L-Rhamnulose 1-phosphate <=> Glycerone phosphate + (S)-Lactaldehyde (R02263, EC 4.1.2.19). Catalysed by rhamnulose-1-phosphate aldolase: CGC65_18340.
- D-Sorbitol <=> D-Fructose. D-Sorbitol + NAD+ <=> D-Fructose + NADH + H+ (R00875, EC 1.1.1.14). Catalysed by L-iditol 2-dehydrogenase: CGC65_00475, CGC65_02425, CGC65_06255, CGC65_06880, CGC65_09755, CGC65_12595, CGC65_23575, CGC65_28285.
- alpha-D-Glucose <=> D-Fructose (R00878, EC 5.3.1.5). Catalysed by xylose isomerase: CGC65_19065, CGC65_29015.
- L-Fucose <=> L-Fuculose (R03163, EC 5.3.1.25, 5.3.1.3). Catalysed by L-fucose/D-arabinose isomerase: CGC65_09370, CGC65_12640.
- L-Fuculose 1-phosphate => (S)-Lactaldehyde + Glycerone phosphate. L-Fuculose 1-phosphate <=> Glycerone phosphate + (S)-Lactaldehyde (R02262, EC 4.1.2.17). Catalysed by L-fuculose-phosphate aldolase: CGC65_09380, CGC65_19640, CGC65_27245, CGC65_27980, CGC65_28230, CGC65_30415.
- D-Allose 6-phosphate <=> D-Allulose 6-phosphate (R09030, EC 5.3.1.6). Catalysed by ribose 5-phosphate isomerase B: CGC65_08180.

[Other genes on the map]
- rpiB (CGC65_25815): ribose 5-phosphate isomerase
- rpiB (CGC65_28825): ribose 5-phosphate isomerase

Name of this pathway: Fructose and mannose metabolism - Enterocloster bolteae
KEGG pathway cbol00051
Class: Metabolism > Carbohydrate metabolism
